# Other types of O-glycan biosynthesis - Paenibacillus chitinolyticus
KEGG pathway pchi00514
Organism: Paenibacillus chitinolyticus (Prokaryotes > Bacteria > Bacilli > Paenibacillus)
Projected from a reference pathway through KEGG orthologs, so not all of it need apply to this organism.
Class: Metabolism > Glycan biosynthesis and metabolism

[Reactions]
  Dolichyl phosphate D-mannose + [Protein]-L-serine <=> Dolichyl phosphate + G13027 (R07620, EC 2.4.1.109). Catalysed by dolichyl-phosphate-mannose-protein mannosyltransferase: PC41400_07085.
